tetrahydrofolate salvage from 5,10-methenyltetrahydrofolate

Organism: Volvox carteri
Source: VcarteriCyc enzyme list, placed on PMN pathways by enzyme name (computationally predicted pathway/genome database)

Identifier: PWY-6613
Synonyms: folic acid salvage; folate salvage; THF salvage
Pathway class: Folate Biosynthesis
Linked pathways: 5,6,7,8-tetrahydrofolate -> folate polyglutamylation
Evidence in the reference record: experimental

Summary (from the reference record of this pathway):
General Background

Tetrahydrofolate (vitamin B9) and its derivatives, commonly termed folates, are essential cofactors that facilitate the transfer of one-carbon units from donor molecules into important biosynthetic pathways leading to methionine, purine, and pyrimidine biosynthesis. Folates also mediate the interconversion of serine and glycine, play a role in histidine catabolism [PMID 11001804], and in plants are also involved in photorespiration, amino acid metabolism and chloroplastic protein biosynthesis [PMID 11960743] [PMID 12644692].

Folates are abundant in green leaves, and folic acid was initially isolated from a large amount (four tons) of spinach leaves. The name folate is derived from the Latin folium (leaf) [PMID 3067148].

Folates are modified by the addition of glutamate moieties conjugated one to another via a series of γ-glutamyl links to form an oligo-γ-glutamyl tail. The polyglutamylated forms are usually preferred by the enzymes that use folates since the turnover rate of those compounds is markedly increased [PMID 9190084]. In addition, in eukaryotic cells the glutamylated forms of folate facilitate the retention of the vitamin within the cell and its subcellular compartments [PMID 1916088].

tetrahydropteroyl mono-L-glutamate (H4PteGlu1) is merely the parent structure of this large family of coenzymes. Members of the family differ in the oxidation state of the pteridine ring, the character of the one-carbon substituent at the N5 and N10 positions (see folate transformations I), and the number of conjugated glutamate residues (see folate polyglutamylation).

About This Pathway

While plants and many microorganisms can synthesize folate coenzymes by the de novo synthesis pathway (see superpathway of tetrahydrofolate biosynthesis), many of them are also capable of salvaging folate from different varieties, such as the 5,10-methenyl form, or the 5- or 10-formyl forms. This pathway describes the conversion of pre-existing 5,10-methylene-tetrahydrofolate and N10-formyl-tetrahydrofolate to tetrahydrofolate.

As vertebrates are not able to synthesize folate in vivo, they are absolutely dependent on nutritional sources, making folate a vitamin. Food folates exist mainly as the polyglutamylated forms N5-methyl-tetrahydrofolate and N10-formyl-tetrahydrofolate (formyl-H4PteGlun) [PMID 405403]. The polyglutamyl folates are first hydrolyzed to monoglutamate forms by γ-glutamyl hydrolase, and subsequently metabolized into N5-methyl-tetrahydropteroyl mono-L-glutamate. More about that process is found at the pathway glutamate removal from folates.

Insufficient supply of the vitamin in vertebrates leads to anemia in adults, and has been shown to cause neural tube malformation in human embryos [PMID 11744531]. In addition, folate defficiency has been linked to a number of other birth defects, several types of cancer, dementia, affective disorders, Down's syndrom, and serious conditions affecting pregnancy outcome (for a review, see [PMID 11001804]).

Steps:
1. a 5,10-methenyltetrahydrofolate + H2O <=> an N10-formyltetrahydrofolate + H+ (EC 3.5.4.9; METHENYLTHFCYCLOHYDRO-RXN)
   enzyme: methenyltetrahydrofolate cyclohydrolase, encoded by Vocar.0005s0290, Vocar.0005s0474, Vocar.0015s0277
2. an N10-formyltetrahydrofolate + N1-(5-phospho-β-D-ribosyl)glycinamide => a tetrahydrofolate + N2-formyl-N1-(5-phospho-β-D-ribosyl)glycinamide + H+ (EC 2.1.2.2; GART-RXN)
   enzyme: phosphoribosylglycinamide formyltransferase, encoded by Vocar.0007s0243

Genes (4): Vocar.0005s0290, Vocar.0005s0474, Vocar.0015s0277, Vocar.0007s0243
